Organism: Chlamydomonas reinhardtii
Source: ChlamyCyc 9.0 (computationally predicted pathway/genome database)

Reactions in order:
1. stachyose + H2O => raffinose + α-D-galactopyranose (EC 3.2.1.22)
   no enzyme is linked to this step in the database
2. raffinose + H2O => α-D-galactopyranose + sucrose (EC 3.2.1)
   no enzyme is linked to this step in the database
3. α-D-galactopyranose + ATP <=> H+ + α-D-galactose 1-phosphate + ADP (EC 2.7.1.6)
   enzyme: galactokinase, encoded by Cre17.g732300, Cre06.g291400; evidence: computational
   follows step 4
4. H+ + α-D-galactose 1-phosphate + UTP <=> UDP-α-D-galactose + diphosphate (EC 2.7.7.64, 2.7.7.10)
   enzyme: UDP-galactose pyrophosphorylase, encoded by Cre14.g621751; evidence: computational
   follows step 5
5. UDP-α-D-galactose <=> UDP-α-D-glucose (EC 5.1.3.2)
   enzyme: UDP-glucose 4-epimerase, encoded by Cre04.g214502, Cre17.g732300, Cre09.g401022; evidence: computational
6. UDP-α-D-glucose + α-D-galactose 1-phosphate <=> UDP-α-D-galactose + α-D-glucopyranose 1-phosphate (EC 2.7.7.12)
   no enzyme is linked to this step in the database
   follows step 3
7. H+ + α-D-glucopyranose 1-phosphate + UTP <=> UDP-α-D-glucose + diphosphate (EC 2.7.7.64, 2.7.7.9)
   enzyme: UTP—glucose-1-phosphate uridylyltransferase, encoded by Cre04.g229700, Cre07.g345300, Cre12.g554250, Cre14.g621751; evidence: computational
   follows step 5, 3

Genes (8): Cre17.g732300, Cre06.g291400, Cre14.g621751, Cre04.g214502, Cre09.g401022, Cre04.g229700, Cre07.g345300, Cre12.g554250

Pathway name: stachyose degradation

Identifier: PWY-6527
Pathway class: Sugar Degradation
Evidence: computational

Summary:
Supporting evidence for this pathway in Chlamydomonas reinhardtii: This pathway is on the list of Accept-If-Predicted Pathways (AIPP) generated for the COMET project, which includes pathways that are present widely throughout the plant kingdom. The AIPP list contains pathways that are automatically accepted if they are predicted for any plant species database. However, AIPP pathways are not automatically imported into databases if they are not predicted by the Pathologic program.

Summary from MetaCyc:

Translocation of raffinose and stachyose is pronounced in members of the Cucurbitaceae family. One of the photosynthetic products in Cucurbitaceae is translocated as raffinose and stachyose [PMID 12943544]. Galactose metabolism in fruits is poorly understood as compared to sucrose metabolism, Cucurbitaceae plants are excellent models to elucidate the various pathways of galactose metabolism, particularly those involved in fruit ripening [PMID 16829585].

This pathway describes the degradation of stachyose and raffinose and recruitment of α-D-galactopyranose into the fruit sink where a series of enzymes phosphorylate them. Free galactose is not present in the sink tissues.

The raffinose and stachyose oligosaccharides are first subjected to α-galactosidase activity, which release free galactose into the sink tissue. The pathway begins by the hydrolytic removal of α-D-galactopyranose and is translocated into the fruit sink [PMID 16662141].
